Menaquinone biosynthesis in Marisediminitalea lipolytica

Class: Quinol/quinone metabolism. Proteins placed by automatic annotation (unreviewed entries).

Sub-pathway: menaquinol from 1,4-dihydroxy-2-naphthoate
Step 2 of 2: demethylmenaquinone methyltransferase (EC 2.1.1.163); 2-methoxy-6-polyprenyl-1,4-benzoquinol methylase (EC 2.1.1.201). Genes: ubiE (BFC17_19015, A0A1E8FDX0)
  a 2-demethylmenaquinol + S-adenosyl-L-methionine = a menaquinol + S-adenosyl-L-homocysteine + H(+) [RHEA:42640]
  a 2-methoxy-6-(all-trans-polyprenyl)benzene-1,4-diol + S-adenosyl-L-methionine = a 5-methoxy-2-methyl-3-(all-trans-polyprenyl)benzene-1,4-diol + S-adenosyl-L-homocysteine + H(+) [RHEA:28286]

Not placed at a step:
Other members. Genes: BFC17_16460 (A0A1E8FHG4)
